DUMP biosynthesis in Toxoplasma gondii ME49

Class: Pyrimidine metabolism. Proteins placed by automatic annotation (unreviewed entries).

Sub-pathway: dUMP from dCTP (dUTP route)
Step 2 of 2: dUTP diphosphatase (EC 3.6.1.23). Genes: TGME49_233140 (A0A125YVZ0)
  dUTP + H2O = dUMP + diphosphate + H(+) [RHEA:10248]
